Dimethylallyl diphosphate biosynthesis in Xanthomonas pisi

Class: Isoprenoid biosynthesis. Proteins placed by automatic annotation (unreviewed entries).

Sub-pathway: dimethylallyl diphosphate from (2E)-4-hydroxy-3-methylbutenyl diphosphate
Step 1 of 1: 4-hydroxy-3-methylbut-2-enyl diphosphate reductase (EC 1.17.7.4). Genes: ispH (XpiCFBP4643_05370, A0A2S7D729)
  isopentenyl diphosphate + 2 oxidized [2Fe-2S]-[ferredoxin] + H2O = (2E)-4-hydroxy-3-methylbut-2-enyl diphosphate + 2 reduced [2Fe-2S]-[ferredoxin] + 2 H(+) [RHEA:24488]
  dimethylallyl diphosphate + 2 oxidized [2Fe-2S]-[ferredoxin] + H2O = (2E)-4-hydroxy-3-methylbut-2-enyl diphosphate + 2 reduced [2Fe-2S]-[ferredoxin] + 2 H(+) [RHEA:24825]
